Galactose metabolism in Intrasporangium calvum DSM 43043

Class: Carbohydrate metabolism. Proteins placed by automatic annotation (unreviewed entries).

Member: UDP-glucose--hexose-1-phosphate uridylyltransferase (EC 2.7.7.12). Genes: Intca_2810 (E6S9S3)
  alpha-D-galactose 1-phosphate + UDP-alpha-D-glucose = alpha-D-glucose 1-phosphate + UDP-alpha-D-galactose [RHEA:13989]
Member: UDP-glucose 4-epimerase (EC 5.1.3.2). Genes: Intca_0215 (E6S632)
  UDP-alpha-D-glucose = UDP-alpha-D-galactose [RHEA:22168]
